Pathway: ABC transporters - Methanogenium sp. S4BF
KEGG pathway mesb02010
Organism: Methanogenium sp. S4BF (Prokaryotes > Archaea > Methanobacteriota > Methanogenium)
The steps and any description are KEGG's general ones. This genome's genes are matched to them by orthology.
Class: Environmental Information Processing > Membrane transport

Interactions and regulation (reference wiring, genes placed by orthology)
  Orthophosphate is linked to the complex of pstB + L1S32_10420 [pstS] (relation type not given).
  Molybdate/Tungstate is linked to the complex of L1S32_05580 [wtpC]/L1S32_10495 [wtpC] + L1S32_10490 [wtpB] + wtpA (relation type not given).
  Tungstate is linked to the complex of L1S32_02280 [tupC] + L1S32_02275 [tupB] + L1S32_02270 [tupA] (relation type not given).
  Alkanesulfonate is linked to the complex of L1S32_06460 [ssuB] + L1S32_06455 [ssuC] + L1S32_06450 [ssuA] (relation type not given).
  Molybdate is linked to the complex of L1S32_08775 [modC] + L1S32_05575 [modB]/L1S32_08770 [modB] + modA (relation type not given).
  Betaine/Choline/L-Proline is linked to the complex of L1S32_09620 [proV] + L1S32_09625 [proW] + L1S32_09630 [proX]/L1S32_09635 [proX] (relation type not given).
  L-Valine/L-Leucine/L-Isoleucine is linked to L1S32_09025 [livK] (relation type not given).
  Zinc cation is linked to the complex of L1S32_06945 [znuC] + L1S32_06950 [znuB] + L1S32_06940 [znuA] (relation type not given).
  Cobalt ion is linked to the complex of cbiQ + cbiM/L1S32_05835 [cbiM] + L1S32_05850 [cbiO]/L1S32_09540 [cbiO] + L1S32_05840 [cbiN]/L1S32_09545 [cbiN] (relation type not given).
  Nickel is linked to the complex of cbiQ + cbiM/L1S32_05835 [cbiM] + L1S32_05850 [cbiO]/L1S32_09540 [cbiO] (relation type not given).
  Biotin is linked to the complex of L1S32_01675 [bioM] + L1S32_01680 [bioY] (relation type not given).
  Biotin is linked to the complex of L1S32_06640 [ecfT]/L1S32_11955 [ecfT] + L1S32_01680 [bioY] + L1S32_01670 [ecfA2] (relation type not given).

Genes
  L1S32_02270: substrate-binding domain-containing protein [K05772]
  L1S32_02275: ABC transporter permease [K05773]
  L1S32_02280: ABC transporter ATP-binding protein [K06857; EC 7.3.2.6]
  wtpA (L1S32_10235): tungstate ABC transporter substrate-binding protein WtpA [K15495]
  wtpA (L1S32_10485): tungstate ABC transporter substrate-binding protein WtpA [K15495]
  L1S32_10490: ABC transporter permease [K15496]
  L1S32_05580: ATP-binding cassette domain-containing protein [K15497; EC 7.3.2.5, 7.3.2.6]
  L1S32_10495: ATP-binding cassette domain-containing protein [K15497; EC 7.3.2.5, 7.3.2.6]
  L1S32_06450: ABC transporter substrate-binding protein [K15553]
  L1S32_06455: ABC transporter permease [K15554]
  L1S32_06460: ABC transporter ATP-binding protein [K15555; EC 7.6.2.14]
  modA (L1S32_05560): molybdate ABC transporter substrate-binding protein [K02020]
  modA (L1S32_05565): molybdate ABC transporter substrate-binding protein [K02020]
  modA (L1S32_08765): molybdate ABC transporter substrate-binding protein [K02020]
  L1S32_05575: ABC transporter permease [K02018]
  L1S32_08770: ABC transporter permease [K02018]
  L1S32_08775: ABC transporter ATP-binding protein [K02017; EC 7.3.2.5]
  L1S32_09630: glycine betaine ABC transporter substrate-binding protein [K02002]
  L1S32_09635: glycine betaine ABC transporter substrate-binding protein [K02002]
  L1S32_09625: proline/glycine betaine ABC transporter permease [K02001]
  L1S32_09620: glycine betaine/L-proline ABC transporter ATP-binding protein [K02000; EC 7.6.2.9]
  L1S32_10420: phosphate ABC transporter substrate-binding protein PstS family protein [K02040]
  pstB (L1S32_10430): phosphate ABC transporter ATP-binding protein PstB [K02036; EC 7.3.2.1]
  L1S32_09025: ABC transporter substrate-binding protein [K01999]
  L1S32_06940: zinc ABC transporter substrate-binding protein [K09815]
  L1S32_06950: metal ABC transporter permease [K09816]
  L1S32_06945: ABC transporter ATP-binding protein [K09817; EC 7.2.2.20]
  L1S32_05840: energy-coupling factor ABC transporter substrate-binding protein [K02009]
  L1S32_09545: PDGLE domain-containing protein [K02009]
  L1S32_05835: energy-coupling factor ABC transporter permease [K02007]
  cbiM (L1S32_09550): cobalt transporter CbiM [K02007]
  cbiQ (L1S32_05845): cobalt ECF transporter T component CbiQ [K02008]
  cbiQ (L1S32_09535): cobalt ECF transporter T component CbiQ [K02008]
  L1S32_05850: ATP-binding cassette domain-containing protein [K02006]
  L1S32_09540: ATP-binding cassette domain-containing protein [K02006]
  L1S32_01680: biotin transporter BioY [K03523]
  L1S32_01675: energy-coupling factor ABC transporter ATP-binding protein [K16784; EC 7.6.2.-]
  L1S32_06640: energy-coupling factor transporter transmembrane protein EcfT [K16785]
  L1S32_11955: energy-coupling factor transporter transmembrane protein EcfT [K16785]
  L1S32_01670: ATP-binding cassette domain-containing protein [K16787; EC 7.-.-.-]
